# Porphyrin metabolism - Candidatus Jettenia sp.
KEGG pathway jet00860
Organism: Candidatus Jettenia sp. (Prokaryotes > Bacteria > Planctomycetota > Jettenia)
Derived from the reference map by orthology, which does not show that the pathway is active here.
Only part of this genome's gene assignments is listed here.
Class: Metabolism > Metabolism of cofactors and vitamins

Cobalamin biosynthesis, cobyrinate a,c-diamide => cobalamin (module M00122, complete in this genome):
1) Cob(II)yrinate a,c diamide => Adenosyl cobyrinate a,c diamide. 2 ATP + 2 Cob(II)yrinate a,c diamide + [Reduced NADPH---hemoprotein reductase] <=> 2 Triphosphate + 2 Adenosyl cobyrinate a,c diamide + [Oxidized NADPH---hemoprotein reductase] (R12184, EC 2.5.1.17). Catalysed by cob(I)alamin adenosyltransferase: cobO (L3J17_07845).
2) Adenosyl cobyrinate a,c diamide => Adenosyl cobyrinate hexaamide. Adenosyl cobyrinate a,c diamide + 4 L-Glutamine + 4 ATP + 4 H2O <=> Adenosyl cobyrinate hexaamide + 4 L-Glutamate + 4 Orthophosphate + 4 ADP (R05225, EC 6.3.5.10). Catalysed by adenosylcobyric acid synthase: L3J17_05635.
3) Adenosyl cobyrinate hexaamide => Adenosyl cobinamide. ATP + Adenosyl cobyrinate hexaamide + (R)-1-Aminopropan-2-ol <=> ADP + Orthophosphate + Adenosyl cobinamide (R07302, EC 6.3.1.10). Catalysed by adenosylcobinamide-phosphate synthase: cbiB (L3J17_00765).
4) Adenosyl cobinamide => Adenosyl cobinamide phosphate. Adenosyl cobinamide + ATP <=> Adenosyl cobinamide phosphate + ADP (R05221, EC 2.7.1.156). Catalysed by adenosylcobinamide kinase / adenosylcobinamide-phosphate guanylyltransferase: cobU (L3J17_16310). Alternatively: Adenosyl cobinamide + GTP <=> Adenosyl cobinamide phosphate + GDP (R06558, EC 2.7.1.156). Catalysed by adenosylcobinamide kinase / adenosylcobinamide-phosphate guanylyltransferase: cobU.
- Alternative to steps 3-4: Adenosyl cobyrinate hexaamide => Adenosyl cobinamide phosphate. Adenosyl cobyrinate hexaamide + D-1-Aminopropan-2-ol O-phosphate + ATP <=> Adenosyl cobinamide phosphate + ADP + Orthophosphate (R06529, EC 6.3.1.10). Catalysed by adenosylcobinamide-phosphate synthase: cbiB.
5) Adenosyl cobinamide phosphate => Adenosine-GDP-cobinamide. Adenosyl cobinamide phosphate + GTP <=> Adenosine-GDP-cobinamide + Diphosphate (R05222, EC 2.7.7.62). Catalysed by adenosylcobinamide kinase / adenosylcobinamide-phosphate guanylyltransferase: cobU.
6) New starting compound: Dimethylbenzimidazole => N1-(5-Phospho-alpha-D-ribosyl)-5,6-dimethylbenzimidazole. Nicotinate D-ribonucleotide + Dimethylbenzimidazole <=> Nicotinate + N1-(5-Phospho-alpha-D-ribosyl)-5,6-dimethylbenzimidazole + H+ (R04148, EC 2.4.2.21). Catalysed by nicotinate-nucleotide--dimethylbenzimidazole phosphoribosyltransferase: cobT (L3J17_01090).
7) N1-(5-Phospho-alpha-D-ribosyl)-5,6-dimethylbenzimidazole => alpha-Ribazole. N1-(5-Phospho-alpha-D-ribosyl)-5,6-dimethylbenzimidazole + H2O <=> alpha-Ribazole + Orthophosphate (R04594, EC 3.1.3.73). Catalysed by ribonuclease H / adenosylcobalamin/alpha-ribazole phosphatase: L3J17_03500.
8) Adenosine-GDP-cobinamide + alpha-Ribazole => Cobamide coenzyme. Cobamide coenzyme + GMP <=> Adenosine-GDP-cobinamide + alpha-Ribazole (R05223, EC 2.7.8.26). Catalysed by adenosylcobinamide-GDP ribazoletransferase: L3J17_16305.

Heme biosynthesis, archaea, siroheme => heme (module M00847, complete in this genome):
1) Siroheme => 12,18-Didecarboxysiroheme. Siroheme <=> 12,18-Didecarboxysiroheme + 2 CO2 (R12000, EC 4.1.1.111). Catalysed by siroheme decarboxylase: L3J17_06485, L3J17_06490.
2) 12,18-Didecarboxysiroheme <=> Fe-coproporphyrin III (R12001). Catalysed by Fe-coproporphyrin III synthase: ahbC (L3J17_10690).
3) Fe-coproporphyrin III => Heme. Fe-coproporphyrin III + 2 S-Adenosyl-L-methionine <=> Heme + 2 CO2 + 2 5'-Deoxyadenosine + 2 L-Methionine (R12002, EC 1.3.98.6). Catalysed by AdoMet-dependent heme synthase: L3J17_00065, L3J17_00345.

Cobalamin biosynthesis, anaerobic, uroporphyrinogen III => sirohydrochlorin => cobyrinate a,c-diamide (module M00924, partly present):
1) Uroporphyrinogen III => Precorrin 2. 2 S-Adenosyl-L-methionine + Uroporphyrinogen III <=> 2 S-Adenosyl-L-homocysteine + Precorrin 2 (R03194, EC 2.1.1.107). Catalysed by uroporphyrinogen III methyltransferase / synthase: cobA (L3J17_10945).
2) Precorrin 2 => Sirohydrochlorin. Precorrin 2 + NAD+ <=> Sirohydrochlorin + NADH + H+ (R03947, EC 1.3.1.76). Catalysed by precorrin-2 dehydrogenase: L3J17_03350.
3) Sirohydrochlorin => Cobalt-sirohydrochlorin. Reaction R05807.
4) Cobalt-sirohydrochlorin => Cobalt-factor III. Cobalt-sirohydrochlorin + S-Adenosyl-L-methionine <=> Cobalt-factor III + S-Adenosyl-L-homocysteine (R05808, EC 2.1.1.151). Catalysed by precorrin-2/cobalt-factor-2 C20-methyltransferase: cobI (L3J17_01035).
5) Cobalt-factor III => Cobalt-precorrin 4. S-Adenosyl-L-methionine + Cobalt-factor III + Reduced acceptor <=> S-Adenosyl-L-homocysteine + Cobalt-precorrin 4 + Acceptor (R11580, EC 2.1.1.272). Catalysed by precorrin-3B C17-methyltransferase / cobalt-factor III methyltransferase: cobJ (L3J17_02415).
6) Cobalt-precorrin 4 => Cobalt-precorrin 5A. Cobalt-precorrin 4 + S-Adenosyl-L-methionine <=> Cobalt-precorrin 5A + S-Adenosyl-L-homocysteine (R05810, EC 2.1.1.271). Catalysed by precorrin-4/cobalt-precorrin-4 C11-methyltransferase: cobM (L3J17_16270).
7) Cobalt-precorrin 5A => Cobalt-precorrin 5B. Cobalt-precorrin 5A + H2O <=> Cobalt-precorrin 5B + Acetaldehyde (R07772, EC 3.7.1.12). Catalysed by cobalt-precorrin 5A hydrolase: L3J17_02420.
8) Cobalt-precorrin 5B => Cobalt-precorrin 6. Cobalt-precorrin 5B + S-Adenosyl-L-methionine <=> Cobalt-precorrin 6 + S-Adenosyl-L-homocysteine (R07773, EC 2.1.1.195). Catalysed by cobalt-precorrin-5B (C1)-methyltransferase: cbiD (L3J17_01025).
9) Cobalt-precorrin 6 => Cobalt-dihydro-precorrin 6. Cobalt-precorrin 6 + NADH + H+ <=> Cobalt-dihydro-precorrin 6 + NAD+ (R05812, EC 1.3.1.106). Catalysed by precorrin-6A/cobalt-precorrin-6A reductase: cobK (L3J17_16360).
10) Cobalt-dihydro-precorrin 6 => Cobalt-precorrin 7. Reaction R07774.
11) Cobalt-precorrin 7 => Cobalt-precorrin 8. Cobalt-precorrin 7 + S-Adenosyl-L-methionine <=> Cobalt-precorrin 8 + S-Adenosyl-L-homocysteine (R07775, EC 2.1.1.289). Catalysed by cobalt-precorrin-7 (C5)-methyltransferase: cbiE (L3J17_01030).
12) Cobalt-precorrin 8 <=> Cobyrinate (R05814, EC 5.4.99.60). Catalysed by precorrin-8X/cobalt-precorrin-8 methylmutase: L3J17_01020.
13) Cobyrinate => Cob(II)yrinate a,c diamide. Cobyrinate + 2 L-Glutamine + 2 ATP + 2 H2O <=> Cob(II)yrinate a,c diamide + 2 L-Glutamate + 2 ADP + 2 Orthophosphate (R05815, EC 6.3.5.11). Catalysed by cobyrinic acid a,c-diamide synthase: L3J17_02145.

Heme biosynthesis, plants and bacteria, glutamate => heme (module M00121, partly present):
1) L-Glutamate => L-Glutamyl-tRNA(Glu). tRNA(Glu) + L-Glutamate + ATP <=> L-Glutamyl-tRNA(Glu) + Diphosphate + AMP (R05578, EC 6.1.1.17). Catalysed by glutamyl-tRNA synthetase: gltX (L3J17_02870), gltX (L3J17_09430).
2) L-Glutamyl-tRNA(Glu) => (S)-4-Amino-5-oxopentanoate. L-Glutamyl-tRNA(Glu) + NADPH + H+ <=> (S)-4-Amino-5-oxopentanoate + tRNA(Glu) + NADP+ (R04109, EC 1.2.1.70). Catalysed by glutamyl-tRNA reductase: hemA (L3J17_01455).
3) (S)-4-Amino-5-oxopentanoate => 5-Aminolevulinate. 5-Aminolevulinate <=> (S)-4-Amino-5-oxopentanoate (R02272, EC 5.4.3.8). Catalysed by glutamate-1-semialdehyde 2,1-aminomutase: hemL (L3J17_14985).
4) 5-Aminolevulinate => Porphobilinogen. 2 5-Aminolevulinate <=> Porphobilinogen + 2 H2O (R00036, EC 4.2.1.24). Catalysed by porphobilinogen synthase: hemB (L3J17_07180).
5) Porphobilinogen => Hydroxymethylbilane. 4 Porphobilinogen + H2O <=> Hydroxymethylbilane + 4 Ammonia (R00084, EC 2.5.1.61). Catalysed by hydroxymethylbilane synthase: hemC (L3J17_06605).
6) Hydroxymethylbilane => Uroporphyrinogen III. Hydroxymethylbilane <=> Uroporphyrinogen III + H2O (R03165, EC 4.2.1.75). Catalysed by uroporphyrinogen III methyltransferase / synthase: cobA.
7) Uroporphyrinogen III => Coproporphyrinogen III. Uroporphyrinogen III <=> Coproporphyrinogen III + 4 CO2 (R03197, EC 4.1.1.37). Catalysed by uroporphyrinogen decarboxylase: L3J17_14540.
8) Coproporphyrinogen III => Protoporphyrinogen IX. Reaction R03220 or R06895.
9) Protoporphyrinogen IX => Protoporphyrin. Reaction R03222 or R09489 or R12605.
10) Protoporphyrin => Heme. Reaction R00310.

Cobalamin biosynthesis, aerobic, uroporphyrinogen III => precorrin 2 => cobyrinate a,c-diamide (module M00925, partly present):
1) Uroporphyrinogen III => Precorrin 2. Reaction R03194 (cobA), as in step 1 of module M00924.
2) Precorrin 2 => Precorrin 3A. S-Adenosyl-L-methionine + Precorrin 2 <=> S-Adenosyl-L-homocysteine + Precorrin 3A + H+ (R03948, EC 2.1.1.130). Catalysed by precorrin-2/cobalt-factor-2 C20-methyltransferase: cobI.
3) Precorrin 3A => Precorrin 3B. Reaction R05217.
4) Precorrin 3B => Precorrin 4. S-Adenosyl-L-methionine + Precorrin 3B <=> S-Adenosyl-L-homocysteine + Precorrin 4 (R05180, EC 2.1.1.131). Catalysed by precorrin-3B C17-methyltransferase / cobalt-factor III methyltransferase: cobJ.
5) Precorrin 4 => Precorrin 5. S-Adenosyl-L-methionine + Precorrin 4 <=> S-Adenosyl-L-homocysteine + Precorrin 5 (R05181, EC 2.1.1.133). Catalysed by precorrin-4/cobalt-precorrin-4 C11-methyltransferase: cobM.
6) Precorrin 5 => Precorrin 6X. Reaction R05219.
7) Precorrin 6X => Precorrin 6Y. Precorrin 6Y + NADP+ <=> Precorrin 6X + NADPH + H+ (R05150, EC 1.3.1.54). Catalysed by precorrin-6A/cobalt-precorrin-6A reductase: cobK.
8) Precorrin 6Y => Precorrin 8X. Reaction R05149.
9) Precorrin 8X <=> Hydrogenobyrinate (R05177, EC 5.4.99.61). Catalysed by precorrin-8X/cobalt-precorrin-8 methylmutase: L3J17_01020.
10) Hydrogenobyrinate => Hydrogenobyrinate a,c diamide. Hydrogenobyrinate + 2 L-Glutamine + 2 ATP + 2 H2O <=> Hydrogenobyrinate a,c diamide + 2 Orthophosphate + 2 L-Glutamate + 2 ADP (R05224, EC 6.3.5.9). Catalysed by cobyrinic acid a,c-diamide synthase: L3J17_02145.
11) Hydrogenobyrinate a,c diamide => Cob(II)yrinate a,c diamide. Reaction R05227.

Further reactions:
- Cob(I)yrinate a,c diamide => Adenosyl cobyrinate a,c diamide. Cob(I)yrinate a,c diamide + ATP <=> Adenosyl cobyrinate a,c diamide + Triphosphate (R05220, EC 2.5.1.17). Catalysed by cob(I)alamin adenosyltransferase: cobO.
- Uroporphyrinogen I => Coproporphyrinogen I. Uroporphyrinogen I <=> Coproporphyrinogen I + 4 CO2 (R04972, EC 4.1.1.37). Catalysed by uroporphyrinogen decarboxylase: L3J17_14540.
- Fe2+ => Fe3+. Oxygen + 4 Fe2+ + 4 H+ <=> 4 Fe3+ + 2 H2O (R00078, EC 1.16.3.1). Catalysed by bacterioferritin: bfr (L3J17_00055).
- Cob(I)alamin => Cobamide coenzyme. ATP + Cob(I)alamin <=> Triphosphate + Cobamide coenzyme (R01492, EC 2.5.1.17). Catalysed by cob(I)alamin adenosyltransferase: cobO.
- Cobinamide => Adenosyl cobinamide. ATP + Cobinamide <=> Triphosphate + Adenosyl cobinamide (R07268, EC 2.5.1.17). Catalysed by cob(I)alamin adenosyltransferase: cobO.

Modules complete in this genome:
- Cobalamin biosynthesis, cobyrinate a,c-diamide => cobalamin (M00122)
- Heme biosynthesis, archaea, siroheme => heme (M00847)
